Carbohydrate-active enzymes of one genome, by CAZy family (locus or protein name [GenBank protein]).
Glycoside Hydrolases (GH) in 44 proteins; GlycosylTransferases (GT) in 67 proteins; Polysaccharide Lyases (PL) in 1 proteins; Carbohydrate Esterases (CE) in 4 proteins; Carbohydrate-Binding Modules (CBM) in 10 proteins

GH2 (1): GYM62_06290 [QYH38428.1]
GH3 (3): GYM62_11305 (BglX) [QYH39340.1]; GYM62_14430 [QYH39921.1]; GYM62_01425 [QYH37531.1]
GH5 (1): GYM62_00615 [QYH37383.1]
GH10 (1): GYM62_01370 [QYH37520.1]
GH13 (3): GYM62_09425 [QYH39000.1]; GYM62_04665 [QYH38123.1]; GYM62_19740 [QYH40922.1]
GH15 (1): GYM62_19615 [QYH40897.1]
GH16 (2): GYM62_13930 [QYH39827.1]; GYM62_00020 [QYH37278.1]
GH17 (3): GYM62_13160 [QYH39687.1]; GYM62_01225 [QYH37498.1]; GYM62_01235 [QYH37500.1]
GH18 (1): GYM62_04530 [QYH38099.1]
GH20 (1): GYM62_06210 [QYH38413.1]
GH23 (2): GYM62_16195 [QYH40257.1]; GYM62_18200 [QYH40632.1]
GH23+CBM50+CBM50 (2): GYM62_11420 [QYH41252.1]; GYM62_13360 [QYH39724.1]
GH25 (1): GYM62_19765 [QYH40927.1]
GH29+CBM32 (1): GYM62_17955 [QYH40587.1]
GH30 (2): GYM62_04950 [QYH38175.1]; GYM62_01230 [QYH37499.1]
GH31 (1): GYM62_09460 [QYH39006.1]
GH32 (1): GYM62_07440 [QYH38636.1]
GH33 (1): GYM62_12130 [QYH39495.1]
GH43 (1): GYM62_20460 [QYH41055.1]
GH57 (1): GYM62_20555 [QYH41072.1]
GH67 (1): GYM62_05275 [QYH38238.1]
GH97 (1): GYM62_12150 [QYH39499.1]
GH109 (1): GYM62_05570 [QYH38293.1]
GH113 (1): GYM62_05560 [QYH41191.1]
GH130 (1): GYM62_09995 [QYH39106.1]
GH133 (1): GYM62_20565 [QYH41074.1]
GH136 (1): GYM62_02170 [QYH37663.1]
GH144 (1): GYM62_09950 [QYH39097.1]
GH149 (1): GYM62_13155 [QYH39686.1]
GH171 (1): GYM62_07865 [QYH38719.1]
GH177 (1): GYM62_18090 [QYH40612.1]
GHnc (1): GYM62_11675 [QYH39409.1]
GT1 (2): GYM62_07435 [QYH38635.1]; GYM62_11660 [QYH39406.1]
GT2 (27): GYM62_13730 [QYH39791.1]; GYM62_03970 [QYH37993.1]; GYM62_14610 [QYH39956.1]; GYM62_04045 [QYH38008.1]; GYM62_05525 [QYH38285.1]; GYM62_06645 [QYH38491.1]; GYM62_03770 [QYH37957.1]; GYM62_13735 [QYH39792.1]; GYM62_04060 [QYH41173.1]; GYM62_04050 [QYH38009.1]; GYM62_09340 [QYH38984.1]; GYM62_20690 [QYH41098.1]; GYM62_13235 [QYH39699.1]; GYM62_04030 [QYH38005.1]; GYM62_11510 [QYH39378.1]; GYM62_01600 [QYH37563.1]; GYM62_03700 [QYH37943.1]; GYM62_13415 [QYH39733.1]; GYM62_13215 [QYH39696.1]; GYM62_00595 [QYH41137.1]; GYM62_04065 [QYH38011.1]; GYM62_04055 [QYH38010.1]; GYM62_17655 [QYH40533.1]; GYM62_03705 [QYH37944.1]; GYM62_07855 [QYH38717.1]; GYM62_09375 [QYH41233.1]; GYM62_05530 [QYH38286.1]
GT4 (21): GYM62_17625 [QYH40527.1]; GYM62_12615 [QYH39581.1]; GYM62_17905 [QYH40578.1]; GYM62_03835 [QYH37970.1]; GYM62_03855 [QYH37974.1]; GYM62_20560 [QYH41073.1]; GYM62_04090 [QYH38016.1]; GYM62_03825 [QYH37968.1]; GYM62_04070 (fragment) [QYH38012.1]; GYM62_09355 [QYH38987.1]; GYM62_03720 [QYH37947.1]; GYM62_04125 (fragment) [QYH41174.1]; GYM62_03805 [QYH37964.1]; GYM62_04085 [QYH38015.1]; GYM62_07730 [QYH38692.1]; GYM62_17900 [QYH41296.1]; GYM62_03830 (fragment) [QYH37969.1]; GYM62_17895 [QYH40577.1]; GYM62_03780 [QYH37959.1]; GYM62_14440 (BshA) [QYH39923.1]; GYM62_07325 [QYH38614.1]
GT5 (1): GYM62_18140 (fragment) [QYH40621.1]
GT10 (1): GYM62_04035 [QYH38006.1]
GT19 (1): GYM62_12530 (LpxB) [QYH39564.1]
GT20 (1): GYM62_19605 [QYH40895.1]
GT26 (2): GYM62_09300 [QYH38976.1]; GYM62_03725 [QYH37948.1]
GT28 (1): GYM62_20005 (MurG) [QYH41313.1]
GT30 (1): GYM62_20535 [QYH41068.1]
GT35 (1): GYM62_19120 (GlgP) [QYH40806.1]
GT51 (2): GYM62_15800 [QYH40178.1]; GYM62_18725 (MtgA) [QYH40731.1]
GT119 (2): GYM62_16105 (RodA) [QYH40239.1]; GYM62_20000 [QYH40973.1]
GTnc (4): GYM62_03695 (fragment) [QYH37942.1]; GYM62_11375 [QYH39354.1]; GYM62_00500 [QYH37365.1]; GYM62_04040 [QYH38007.1]
PLnc (1): GYM62_03850 [QYH37973.1]
CE11 (1): GYM62_02790 [QYH37774.1]
CE14 (1): GYM62_07190 (Bshb1) [QYH38590.1]
CE15 (1): GYM62_19185 [QYH40819.1]
CE20 (1): GYM62_05720 [QYH38322.1]
CBM6 (2): GYM62_01075 [QYH37469.1]; GYM62_10275 [QYH39158.1]
CBM48+GH13 (1): GYM62_04500 [QYH38093.1]
CBM50 (1): GYM62_07195 [QYH38591.1]
CBM50+CBM50+CBM50 (1): GYM62_08370 [QYH38809.1]
CBM98+CBM48+GH13 (1): GYM62_09435 [QYH39002.1]

Together, these records describe Algoriphagus sp. NBT04N3.